Organism: Candidatus Symbiobacter mobilis CR, genome GCF_000477435.1 (Betaproteobacteria); 10 of 11 orthologous groups of one pathway present.

- PrsA, Phosphoribosylpyrophosphate synthetase (COG0462; EC 2.7.6.1): CENROD_RS05255 (WP_022772082.1, 325 aa)
  D-ribose 5-phosphate + ATP = 5-phospho-alpha-D-ribose 1-diphosphate + AMP + H(+)
- HisG, ATP phosphoribosyltransferase (COG0040; EC 2.4.2.17): CENROD_RS02590 (WP_041193883.1, 217 aa)
  1-(5-phospho-beta-D-ribosyl)-ATP + diphosphate = 5-phospho-alpha-D-ribose 1-diphosphate + ATP
- HisI2, Phosphoribosyl-ATP pyrophosphohydrolase (COG0140; EC 3.6.1.31): CENROD_RS03285 (WP_022771668.1, 128 aa)
  1-(5-phospho-beta-D-ribosyl)-ATP + H2O = 1-(5-phospho-beta-D-ribosyl)-5'-AMP + diphosphate + H(+)
- HisI1, Phosphoribosyl-AMP cyclohydrolase (COG0139; EC 3.5.4.19): CENROD_RS03280 (WP_022771667.1, 139 aa)
  1-(5-phospho-beta-D-ribosyl)-5'-AMP + H2O = 1-(5-phospho-beta-D-ribosyl)-5-[(5-phospho-beta-D-ribosylamino)methylideneamino]imidazole-4-carboxamide
- HisA, Phosphoribosylformimino-5-aminoimidazole carboxamide ribonucleotide (ProFAR) isomerase (COG0106; EC 5.3.1.16): CENROD_RS03270 (WP_022771665.1, 246 aa)
  1-(5-phospho-beta-D-ribosyl)-5-[(5-phospho-beta-D-ribosylamino)methylideneamino]imidazole-4-carboxamide = 5-[(5-phospho-1-deoxy-D-ribulos-1-ylimino)methylamino]-1-(5-phospho-beta-D-ribosyl)imidazole-4-carboxamide
- HisF, Imidazole glycerol-phosphate, synthase subunit (COG0107; EC 4.3.2.10): CENROD_RS03275 (WP_022771666.1, 256 aa)
  5-[(5-phospho-1-deoxy-D-ribulos-1-ylimino)methylamino]-1-(5-phospho-beta-D-ribosyl)imidazole-4-carboxamide + L-glutamine = D-erythro-1-(imidazol-4-yl)glycerol 3-phosphate + 5-amino-1-(5-phospho-beta-D-ribosyl)imidazole-4-carboxamide + L-glutamate + H(+)
- HisH, Imidazole glycerol-phosphate synthase, glutamine amidotransferase subunit (COG0118; EC 4.3.2.10): CENROD_RS03265 (WP_022771664.1, 234 aa)
  5-[(5-phospho-1-deoxy-D-ribulos-1-ylimino)methylamino]-1-(5-phospho-beta-D-ribosyl)imidazole-4-carboxamide + L-glutamine = D-erythro-1-(imidazol-4-yl)glycerol 3-phosphate + 5-amino-1-(5-phospho-beta-D-ribosyl)imidazole-4-carboxamide + L-glutamate + H(+)
- HisB2, Imidazole glycerol-phosphate dehydratase (COG0131; EC 4.2.1.19): CENROD_RS03260 (WP_022771663.1, 212 aa)
  D-erythro-1-(imidazol-4-yl)glycerol 3-phosphate = 3-(imidazol-4-yl)-2-oxopropyl phosphate + H2O
- HisB1/GmhB, Histidinol phosphatase, HAD superfamily (COG0241; EC 3.1.3.15): CENROD_RS01780 (WP_022771352.1, 195 aa)
  L-histidinol phosphate + H2O = L-histidinol + phosphate
- HisD, Histidinol dehydrogenase (COG0141; EC 1.1.1.23): CENROD_RS02595 (WP_022771525.1, 439 aa)
  L-histidinol + 2 NAD(+) + H2O = L-histidine + 2 NADH + 3 H(+)
Not found in this genome: HIS2 (COG1387)

Pathway or system: Histidine biosynthesis.
